# Selenocompound metabolism - Bombilactobacillus thymidiniphilus
KEGG pathway bog00450
Organism: Bombilactobacillus thymidiniphilus (Prokaryotes > Bacteria > Bacilli > Bombilactobacillus)
The steps and any description are KEGG's general ones. This genome's genes are matched to them by orthology.
Class: Metabolism > Metabolism of other amino acids

Reactions:
L-Selenomethionine => Selenomethionyl-tRNA(Met). ATP + L-Selenomethionine + tRNA(Met) <=> AMP + Diphosphate + Selenomethionyl-tRNA(Met) (R04773, EC 6.1.1.10). Catalysed by methionyl-tRNA synthetase: metG (MOO47_02395).
Selenite => Hydrogen selenide. Hydrogen selenide + 3 NADP+ + 3 H2O <=> Selenite + 3 NADPH + 5 H+ (R03596, EC 1.8.1.9). Catalysed by thioredoxin reductase (NADPH): trxB (MOO47_05970).
Methylselenic acid => Methaneselenol. 2 NADPH + 2 H+ + Methylselenic acid <=> 2 NADP+ + 2 H2O + Methaneselenol (R09372, EC 1.8.1.9). Catalysed by thioredoxin reductase (NADPH): trxB.
